A KEGG organism pathway
Organism: Octopus sinensis (East Asian common octopus) (Eukaryotes > Animals > other Protostomes > Mollusks)
Genes are placed on KEGG's reference pathway by orthology. The organism may not use every step.

Genes:
115215887: clathrin light chain B isoform X2 [K04645]
115212844: clathrin heavy chain 1 isoform X1 [K04646]
115227151: clathrin heavy chain 1-like [K04646]
115213914: AP-2 complex subunit alpha-2 isoform X1 [K11824]
115222476: AP-2 complex subunit mu [K11826]
115212967: AP-2 complex subunit sigma [K11827]
115223589: AP-3 complex subunit delta-1 isoform X6 [K12396]
115224385: AP-3 complex subunit beta-2 isoform X1 [K12397]
115229090: AP-3 complex subunit mu-1 isoform X4 [K12398]
115222136: AP-3 complex subunit sigma-1 [K12399]
115230413: biogenesis of lysosome-related organelles complex 1 subunit 1 isoform X1 [K20185]
115213968: biogenesis of lysosome-related organelles complex 1 subunit 2 [K16750]
115222378: biogenesis of lysosome-related organelles complex 1 subunit 3 [K20186]
115218394: biogenesis of lysosome-related organelles complex 1 subunit 4 isoform X1 [K08366]
115223508: biogenesis of lysosome-related organelles complex 1 subunit 5 [K20187]
115216377: biogenesis of lysosome-related organelles complex 1 subunit 6 [K20188]
115223235: SNARE-associated protein Snapin [K20002]
115217666: dysbindin protein homolog isoform X1 [K20189]
115213510: synaptosomal-associated protein 29 [K08509]
115227284: synaptosomal-associated protein 25-A-like [K08509]
115223513: syntaxin-17 [K08491]
115227180: uncharacterized protein LOC115227180 [K08491]
115210711: formylglycine-generating enzyme [K13444; EC 1.8.3.7]
115214114: N-acetylglucosamine-1-phosphotransferase subunits alpha/beta isoform X1 [K08239; EC 2.7.8.17]
115216232: N-acetylglucosamine-1-phosphotransferase subunit gamma isoform X1 [K10087]
115217778: N-acetylglucosamine-1-phosphodiester alpha-N-acetylglucosaminidase isoform X1 [K01125; EC 3.1.4.45]
115215633: cation-independent mannose-6-phosphate receptor isoform X2 [K06564]
115209685: cation-dependent mannose-6-phosphate receptor [K10089]
115219638: uncharacterized protein LOC115219638 [K10089]
115229283: uncharacterized protein LOC115229283 isoform X2 [K10089]
115210579: sortilin-like [K12388]
115210665: sortilin [K12388]
115211913: scavenger receptor class B member 1 [K12384]
115209788: AP-1 complex subunit gamma-1 isoform X4 [K12391]
115222448: AP-1 complex subunit beta-1 isoform X2 [K12392]
115219648: AP-1 complex subunit mu-1 isoform X1 [K12393]
115214086: AP-1 complex subunit sigma-2 isoform X1 [K12394]
115216624: AP-4 complex subunit epsilon-1 isoform X1 [K12400]
115232542: AP-4 complex subunit beta-1 [K12401]
115217530: AP-4 complex subunit mu isoform X2 [K12402]
115224299: AP-4 complex subunit sigma-1 [K12403]
115225343: ADP-ribosylation factor-binding protein GGA1 isoform X1 [K12404]
115218012: AP-5 complex subunit beta-1-like isoform X1 [K19022]
115213435: AP-5 complex subunit mu-1 [K19023]
115223108: uncharacterized protein LOC115223108 [K19024]
115211704: AP-5 complex subunit zeta-1 [K19025]
115220926: spatacsin isoform X1 [K19026]
115217108: zinc finger FYVE domain-containing protein 26-like [K19027]
115217319: battenin isoform X1 [K12389]
115216503: vacuolar protein sorting-associated protein 29 [K18467]
115209450: vacuolar protein sorting-associated protein 35 isoform X3 [K18468]
115220339: vacuolar protein sorting-associated protein 26B-like [K18466]
115212827: ras-related protein Rab-7a [K07897; EC 3.6.5.2]
115229774: probable Ras-related protein Rab7 [K07897; EC 3.6.5.2]
115209968: uncharacterized protein LOC115209968 isoform X1 [K23282]
115221352: V-type proton ATPase catalytic subunit A [K02145; EC 7.1.2.2]
115218857: V-type proton ATPase subunit B [K02147]
115217330: V-type proton ATPase subunit C 1-A [K02148]
115217092: V-type proton ATPase subunit D [K02149]
115228062: LOW QUALITY PROTEIN: V-type proton ATPase subunit D-like [K02149]
115215132: V-type proton ATPase subunit E [K02150]
115220864: V-type proton ATPase subunit F [K02151]
115232535: V-type proton ATPase subunit G [K02152]
115209314: V-type proton ATPase subunit H isoform X1 [K02144]
115216617: V-type proton ATPase 116 kDa subunit a1 isoform X4 [K02154]
115227248: V-type proton ATPase 116 kDa subunit a1 [K02154]
115223905: V-type proton ATPase 21 kDa proteolipid subunit [K03661]
115218659: V-type proton ATPase 16 kDa proteolipid subunit [K02155]
115210723: V-type proton ATPase subunit d [K02146]
115219240: V-type proton ATPase subunit e 2 [K02153]
115217537: V-type proton ATPase subunit S1 [K03662]
115220683: dmX-like protein 2 isoform X1 [K24155]
115212880: protein rogdi isoform X1 [K24628]
115213026: WD repeat-containing protein 7-like isoform X1 [K24738]
115223775: oxidation resistance protein 1 isoform X1 [K25442]
115215562: lysosome-associated membrane glycoprotein 1 isoform X1 [K06528]
115209162: CD81 antigen-like [K06497]
115209164: CD81 antigen-like [K06497]
115211674: CD63 antigen [K06497]
115222869: CD63 antigen [K06497]
115225329: CD63 antigen-like [K06497]
115225340: tetraspanin-9-like [K06497]
115228094: CD81 antigen-like [K06497]
115229703: leukocyte surface antigen CD53-like [K06497]
115232468: tetraspanin-9-like [K06497]
115232592: CD63 antigen-like [K06497]
115214245: vesicle-associated membrane protein 711 [K08515]
115222606: vesicle-associated membrane protein 7 [K08515]
115209106: ADP-ribosylation factor-like protein 8B [K07955]
115223483: vacuolar protein sorting-associated protein 11 homolog isoform X2 [K20179]
115213100: vacuolar protein sorting-associated protein 16 homolog [K20180]
115211650: vacuolar protein sorting-associated protein 18 homolog [K20181]
115226094: vacuolar protein sorting-associated protein 33A [K20182]
115217001: vam6/Vps39-like protein [K20183]
115219756: vacuolar protein sorting-associated protein 41 homolog isoform X3 [K20184]
115232502: kxDL motif-containing protein 1 [K20818]
115222840: BLOC-1-related complex subunit 5 isoform X1 [K20819]
115212096: uncharacterized protein LOC115212096 [K20820]
115218861: BLOC-1-related complex subunit 7 [K20821]
115218127: serine/threonine-protein kinase mTOR isoform X1 [K07203; EC 2.7.11.1]
115223771: regulatory-associated protein of mTOR isoform X1 [K07204]
115223161: target of rapamycin complex subunit lst8 isoform X1 [K08266]
115209396: telomere length regulation protein TEL2 homolog [K11137]
115213155: TELO2-interacting protein 1 homolog [K20403]
115214074: ras-related GTP-binding protein A [K16185]
115211105: ras-related GTP-binding protein C isoform X2 [K16186]
115222638: ragulator complex protein LAMTOR1 isoform X1 [K20397]
115220954: ragulator complex protein LAMTOR2 isoform X1 [K20398]
115214952: ragulator complex protein LAMTOR3-B [K04370]
115216519: ragulator complex protein LAMTOR4 homolog isoform X2 [K20399]
115210671: ragulator complex protein LAMTOR5 [K16344]
115219061: MTOR-associated protein MEAK7 [K27947]
115210374: microphthalmia-associated transcription factor isoform X1 [K09105]
115230022: sodium-coupled neutral amino acid transporter 9 isoform X1 [K14995]
115214858: LOW QUALITY PROTEIN: integral membrane protein GPR155 [K28455]
115231287: polyphosphoinositide phosphatase [K22913; EC 3.1.3.-]
115214903: 1-phosphatidylinositol 3-phosphate 5-kinase isoform X1 [K00921; EC 2.7.1.150]
115218930: ectonucleoside triphosphate diphosphohydrolase 7-like isoform X1 [K12305; EC 3.6.1.6]
115211878: heparan-alpha-glucosaminide N-acetyltransferase [K10532; EC 2.3.1.78]
115213883: mucolipin-3 isoform X4 [K04994]
115218812: lysosomal-associated transmembrane protein 4A [K12387]
115211821: natural resistance-associated macrophage protein 2 isoform X1 [K21398]
115220809: metal transporter nramp1 homolog isoform X1 [K21398]
115226018: H(+)/Cl(-) exchange transporter 7-like [K05016]
115228993: LOW QUALITY PROTEIN: H(+)/Cl(-) exchange transporter 7-like [K05016]
115232332: H(+)/Cl(-) exchange transporter 7 isoform X1 [K05016]
115232635: osteopetrosis-associated transmembrane protein 1 isoform X1 [K23863]
115217190: two pore calcium channel protein 1-like [K16896]
115219810: two pore calcium channel protein 2-like [K14077]
115209266: NPC intracellular cholesterol transporter 1 [K12385]
115223540: patched domain-containing protein 3 isoform X1 [K12385]
115217087: NPC intracellular cholesterol transporter 2 [K13443]
115217264: NPC intracellular cholesterol transporter 2 homolog a-like [K13443]
115217528: NPC intracellular cholesterol transporter 2 homolog a-like [K13443]
115217560: NPC intracellular cholesterol transporter 2-like [K13443]
115228488: ecdysteroid-regulated 16 kDa protein-like [K13443]
115224264: ATP-binding cassette sub-family A member 2 isoform X1 [K05642]
115231038: ATP-binding cassette sub-family A member 5-like [K05648]
115219905: vacuolar protein sorting-associated protein 13A [K19525]
115223083: vacuolar protein sorting-associated protein 13A [K19525]
115222696: oxysterol-binding protein 1 isoform X3 [K20456]
115210359: oxysterol-binding protein-related protein 1 isoform X1 [K20174]
115215917: oxysterol-binding protein-related protein 6 isoform X1 [K20463]
115217122: equilibrative nucleoside transporter 3 [K15014]
115231290: equilibrative nucleoside transporter 1 [K15014]
115232593: equilibrative nucleoside transporter 1-like isoform X1 [K15014]
115218729: uncharacterized protein LOC115218729 isoform X1 [K14209]
115223228: amino acid transporter AVT3C-like isoform X2 [K14209]
115224881: proton-coupled amino acid transporter 1 isoform X2 [K14209]
115226205: amino acid transporter ANT1-like isoform X1 [K14209]
115214398: solute carrier family 15 member 4-like [K14638]
115214399: solute carrier family 15 member 4-like [K14638]
115224463: solute carrier family 15 member 4-like [K14638]
115214247: cystinosin homolog isoform X1 [K12386]
115209052: sialin [K12301]
115210942: sialin [K12301]
115223149: sialin [K12301]
115223772: sialin-like isoform X1 [K12301]
115223793: sialin-like [K12301]
115223801: sialin-like [K12301]
115223840: sialin-like [K12301]
115228879: sialin [K12301]
115226095: lysosomal protective protein isoform X1 [K13289; EC 3.4.16.5]
115210644: cathepsin B [K01363; EC 3.4.22.1]
115211653: lysosomal aspartic protease isoform X1 [K01379; EC 3.4.23.5]
115230038: cathepsin D-like [K01382; EC 3.4.23.34]
115215505: cathepsin L1-like isoform X1 [K01365; EC 3.4.22.15]
115215545: cathepsin L1 [K01365; EC 3.4.22.15]
115215556: cathepsin L1-like [K01365; EC 3.4.22.15]
115215560: cathepsin L1-like [K01365; EC 3.4.22.15]
115215566: cathepsin L1 [K01365; EC 3.4.22.15]
115215577: cathepsin L1 isoform X1 [K01365; EC 3.4.22.15]
115218863: cathepsin L1 [K01365; EC 3.4.22.15]
115218516: cathepsin O [K01374; EC 3.4.22.42]
115212941: cathepsin Z [K08568; EC 3.4.18.1]
115211652: beta-galactosidase [K12309; EC 3.2.1.23]
115220794: lysosomal alpha-glucosidase-like [K12316; EC 3.2.1.20]
115223218: lysosomal alpha-glucosidase-like [K12316; EC 3.2.1.20]
115220268: lysosomal acid glucosylceramidase [K01201; EC 3.2.1.45]
115229948: alpha-L-iduronidase [K01217; EC 3.2.1.76]
115213936: alpha-N-acetylgalactosaminidase isoform X2 [K01204; EC 3.2.1.49]
115216609: alpha-N-acetylglucosaminidase isoform X1 [K01205; EC 3.2.1.50]
115219738: galactocerebrosidase [K01202; EC 3.2.1.46]
115224290: beta-glucuronidase isoform X1 [K01195; EC 3.2.1.31]
115211891: alpha-L-fucosidase [K01206; EC 3.2.1.51]
115223076: alpha-L-fucosidase-like [K01206; EC 3.2.1.51]
115223232: alpha-L-fucosidase-like isoform X1 [K01206; EC 3.2.1.51]
115223279: alpha-L-fucosidase [K01206; EC 3.2.1.51]
115232514: alpha-L-fucosidase [K01206; EC 3.2.1.51]
115209344: beta-hexosaminidase-like isoform X1 [K12373; EC 3.2.1.52]
115210295: beta-hexosaminidase subunit beta [K12373; EC 3.2.1.52]
115210554: beta-hexosaminidase subunit beta-like isoform X1 [K12373; EC 3.2.1.52]
115210690: N,N'-diacetylchitobiase [K12373; EC 3.2.1.52]
115219984: beta-hexosaminidase-like [K12373; EC 3.2.1.52]
115230409: beta-hexosaminidase subunit alpha [K12373; EC 3.2.1.52]
115220912: beta-mannosidase [K01192; EC 3.2.1.25]
115211875: lysosomal alpha-mannosidase [K12311; EC 3.2.1.24]
115214113: lysosomal alpha-mannosidase [K12311; EC 3.2.1.24]
115218003: hyaluronidase-1 [K01197; EC 3.2.1.35]
115218079: hyaluronidase-1 [K01197; EC 3.2.1.35]
115210801: arylsulfatase J [K01135; EC 3.1.6.12]
115228404: arylsulfatase B [K01135; EC 3.1.6.12]
115215877: N-acetylgalactosamine-6-sulfatase-like [K01132; EC 3.1.6.4]
115213774: N-acetylglucosamine-6-sulfatase [K01137; EC 3.1.6.14]
115216752: iduronate 2-sulfatase-like [K01136; EC 3.1.6.13]
115218184: N-sulphoglucosamine sulphohydrolase [K01565; EC 3.10.1.1]
115229505: lysosomal acid lipase/cholesteryl ester hydrolase-like [K01052; EC 3.1.1.13]
115209378: phospholipase A2 group XV-like [K06129; EC 3.1.1.5]
115212165: phospholipase A2 group XV [K06129; EC 3.1.1.5]
115223215: plancitoxin-1 [K01158; EC 3.1.22.1]
115219901: lysosomal acid phosphatase isoform X1 [K14410; EC 3.1.3.2]
115209625: sphingomyelin phosphodiesterase [K12350; EC 3.1.4.12]
115209837: acid ceramidase-like [K12348; EC 3.5.1.23]
115211726: N(4)-(Beta-N-acetylglucosaminyl)-L-asparaginase [K01444; EC 3.5.1.26]
115212341: N(4)-(Beta-N-acetylglucosaminyl)-L-asparaginase [K01444; EC 3.5.1.26]
115209891: prosaposin isoform X1 [K12382]
115214095: ganglioside GM2 activator-like [K12383]
115215847: ganglioside GM2 activator [K12383]
115218607: ganglioside GM2 activator [K12383]
115230640: ganglioside GM2 activator-like [K12383]
115222391: palmitoyl-protein thioesterase 1 [K01074; EC 3.1.2.22]
115211879: di-N-acetylchitobiase [K12310; EC 3.2.1.-]
115212986: di-N-acetylchitobiase [K12310; EC 3.2.1.-]
115211624: lipopolysaccharide-induced tumor necrosis factor-alpha factor homolog

The pathway described above: Lysosome - Octopus sinensis (East Asian common octopus)
KEGG pathway osn04142
Class: Cellular Processes > Transport and catabolism
